L-histidine degradation into L-glutamate in Zunongwangia mangrovi

Class: Amino-acid degradation. Proteins placed by automatic annotation (unreviewed entries).

Sub-pathway: N-formimidoyl-L-glutamate from L-histidine
Step 1 of 3: histidine ammonia-lyase (EC 4.3.1.3). Genes: SAMN04487907_10236 (A0A1I1FXK8)
  L-histidine = trans-urocanate + NH4(+) [RHEA:21232]
